7-cyano-7-deazaguanine biosynthesis in Peteryoungia glycinendophytica

Class: Purine metabolism. Proteins placed by automatic annotation (unreviewed entries).

Member: 6-carboxytetrahydropterin synthase (EC 4.1.2.50). Genes: FJQ55_22225 (A0A504TTB5)
  7,8-dihydroneopterin 3'-triphosphate + H2O = 6-carboxy-5,6,7,8-tetrahydropterin + triphosphate + acetaldehyde + 2 H(+) [RHEA:27966]
